Organism: Agrilutibacter terrestris. Proteins placed by automatic annotation (unreviewed entries).

Sub-pathway: L-ornithine and urea from L-arginine
Step 1 of 1: arginase (EC 3.5.3.1). Genes: rocF (H8B22_04500, A0A7H0FZM0)
  L-arginine + H2O = urea + L-ornithine [RHEA:20569]

Pathway: urea cycle (nitrogen metabolism) in Agrilutibacter terrestris.
